Protein modification > lipidation > Glycophosphatidylinositol (GPI)-anchor addition > GPI transamidase complex > PIG-T component
Arabidopsis thaliana, MapMan bin assignment (Mercator4 X4, Ensembl Plants 39)

Identifier: 18.7.4.2.3
Parent bin: Protein modification > lipidation > Glycophosphatidylinositol (GPI)-anchor addition > GPI transamidase complex

Genes assigned to this bin (1):
- AT3G07140 (GPI transamidase component Gpi16 subunit family protein)
